formaldehyde oxidation VII (THF pathway)

Organism: Medicago truncatula
Source: MtruncatulaCyc table of 20230103 (computationally predicted pathway/genome database)

Identifier: PWY-7909
Pathway class: Formaldehyde Oxidation
Linked pathways: formate -> formate assimilation into 5,10-methylenetetrahydrofolate -> formate oxidation to CO2
Evidence in the reference record: computational

Reactions in order:
1. formaldehyde + a tetrahydrofolate => a 5,10-methylenetetrahydrofolate + H2O (EC 2.1.2; RXN-2881; spontaneous)
2. a 5,10-methylenetetrahydrofolate + NADP+ <=> a 5,10-methenyltetrahydrofolate + NADPH (EC 1.5.1.5; METHYLENETHFDEHYDROG-NADP-RXN)
   enzyme: methylenetetrahydrofolate dehydrogenase, encoded by MtrunA17_Chr1g0160161, MtrunA17_Chr3g0078501, MtrunA17_Chr3g0078511, MtrunA17_Chr7g0247061, MtrunA17_Chr7g0269111
3. a 5,10-methenyltetrahydrofolate + H2O <=> an N10-formyltetrahydrofolate + H+ (EC 3.5.4.9; METHENYLTHFCYCLOHYDRO-RXN)
   enzyme: methenyltetrahydrofolate cyclohydrolase, encoded by MtrunA17_Chr1g0160161, MtrunA17_Chr3g0078501, MtrunA17_Chr3g0078511, MtrunA17_Chr7g0247061, MtrunA17_Chr7g0269111
4. an N10-formyltetrahydrofolate + H2O => a tetrahydrofolate + formate + H+ (EC 3.5.1.10; FORMYLTHFDEFORMYL-RXN)
   enzyme: formyltetrahydrofolate deformylase, encoded by MtrunA17_Chr5g0399371, MtrunA17_Chr7g0220151

Genes (7): MtrunA17_Chr1g0160161, MtrunA17_Chr3g0078501, MtrunA17_Chr3g0078511, MtrunA17_Chr7g0247061, MtrunA17_Chr7g0269111, MtrunA17_Chr5g0399371, MtrunA17_Chr7g0220151
